Organism: Selaginella moellendorffii
Source: MapMan bin assignment (PLAZA 5.0)

Genes assigned to this bin (1):
- SMO118G0218

MapMan bin: Coenzyme metabolism > tetrahydrofolate metabolism > dihydrofolate synthetase
Identifier: 7.5.4
Parent bin: Coenzyme metabolism > tetrahydrofolate metabolism
